One subsystem of AGORA2 Gorillibacterium timonense CSUR P2011, a genome-scale metabolic model of Gorillibacterium timonense CSUR P2011, version 2.01: 5 reactions and 11 genes.
Reactions are grouped by the subsystem they have in other AGORA2 strains.

- Acetyl-CoA + L-glutamate → N-acetyl-L-glutamate(2-) + CoA + H+ in the cytoplasm. N-acetylglutamate synthase (EC 2.3.1.1), encoded by BN2684_RS01370 or BN2684_RS23230 or BN2684_RS16735 or BN2684_RS18755 or BN2684_RS14060 or BN2684_RS09555 or BN2684_RS15055.
- N(2)-acetyl-L-ornithine + H2O ⇌ Acetate + Ornithine in the cytoplasm. Acetylornithine deacetylase, reversible (EC 3.5.1.14, 3.5.1.16), encoded by BN2684_RS03145 or BN2684_RS15500.
- Carbamoyl phosphate + Ornithine ⇌ L-citrulline + H+ + phosphate in the cytoplasm. ornithine carbamoyltransferase (EC 2.1.3.3), encoded by BN2684_RS01385.
- 2-acetamido-5-oxopentanoate + NADP+ + phosphate ⇌ N-acetyl-L-gamma-glutamyl phosphate(3-) + H+ + NADPH in the cytoplasm. N-acetyl-g-glutamyl-phosphate reductase (EC 1.2.1.38), encoded by BN2684_RS01365.
- L-Glutamate 5-semialdehyde → 1-Pyrroline-5-carboxylate + H2O + H+ in the cytoplasm. L-Glutamate 5-Semialdehyde Dehydratase (Spontaneous), no gene assigned.

Subsystem: Urea cycle